# Nitrogen metabolism - Methylocaldum szegediense
KEGG pathway msze00910
Organism: Methylocaldum szegediense (Prokaryotes > Bacteria > other Gammaproteobacteria > Methylocaldum)
Projected from a reference pathway through KEGG orthologs, so not all of it need apply to this organism.
Class: Metabolism > Energy metabolism

The biological process of the nitrogen cycle is a complex interplay among different microorganisms catalyzing different reactions, where nitrogen is found in various oxidation states ranging from +5 in nitrate to -3 in ammonia. The core nitrogen cycle involves four reduction pathways and two oxidation pathways. Nitrogen fixation is the process of reducing atmospheric molecular nitrogen to ammonia, a biologically useful reduced form incorporated into amino acids and other vital compounds. The ability of fixing atmospheric nitrogen by the nitrogenase enzyme complex is present in restricted prokaryotes (diazotrophs). The other reduction pathways are assimilatory nitrate reduction and dissimilatory nitrate reduction both for conversion to ammonia, and denitrification. Denitrification is a respiration in which nitrate or nitrite is reduced as a terminal electron acceptor under low oxygen or anoxic conditions, producing gaseous nitrogen compounds (N2, NO and N2O) to the atmosphere. The two oxidation pathways are nitrification and anaerobic ammonium oxidation (anammox). Nitrification is the oxidation of ammonia (NH3) with oxygen into nitrite followed by the oxidation of nitrite into nitrate. The first step is performed by ammonia-oxidizing microorganisms (e.g., Nitrosomonas and Nitrosococcus) and the second step by nitrite-oxidizing microorganisms (e.g., Nitrobacter). Anammox is a biochemical process of oxidizing ammonium (NH4+) into dinitrogen gas (N2) using nitrite as an electron acceptor. It occurs in the anammoxosome, a membrane bound compartment inside the cytoplasm, of anammox bacteria (e.g., Planctomycetes).

Assimilatory nitrate reduction, nitrate => ammonia (module M00531, complete in this genome):
(1) Nitrate <=> Nitrite. Nitrite + Acceptor + H2O <=> Nitrate + Reduced acceptor (R00798, EC 1.7.99.-). Catalysed by assimilatory nitrate reductase catalytic subunit: nasA (MSZNOR_0567).
(2) Nitrite => Ammonia. Ammonia + 3 NAD+ + 2 H2O <=> Nitrite + 3 NADH + 3 H+ (R00787, EC 1.7.1.4). Catalysed by nitrite reductase [NAD(P)H] small subunit: nasE (MSZNOR_0568); nitrite reductase [NAD(P)H] large subunit: nasD (MSZNOR_0569). Alternatively: Ammonia + 3 NADP+ + 2 H2O <=> Nitrite + 3 NADPH + 3 H+ (R00789, EC 1.7.1.4). Catalysed by nitrite reductase [NAD(P)H] small subunit: nasE; nitrite reductase [NAD(P)H] large subunit: nasD.

Denitrification, nitrate => nitrogen (module M00529, partly present):
(1) Nitrate <=> Nitrite. Reaction R00798 (nasA), as in step 1 of module M00531.
(2) Nitrite => Nitric oxide. Nitric oxide + H2O + Ferricytochrome c <=> Nitrite + Ferrocytochrome c + H+ (R00783, EC 1.7.2.1). Catalysed by nitrite reductase (NO-forming): nirK (MSZNOR_3039). Alternatively: Nitric oxide + H2O + Oxidized azurin <=> Nitrite + Reduced azurin + H+ (R00785, EC 1.7.2.1). Catalysed by nitrite reductase (NO-forming): nirK.
(3) Nitric oxide => Nitrous oxide. 2 Nitric oxide + 2 Ferrocytochrome c + 2 H+ <=> Nitrous oxide + 2 Ferricytochrome c + H2O (R00294, EC 1.7.2.5). Catalysed by nitric oxide reductase subunit C: norC (MSZNOR_2303); nitric oxide reductase subunit B: norB (MSZNOR_2304).
(4) Nitrous oxide => Nitrogen. Reaction R02804. No gene is listed for this step.

Other genes on the map:
  nasA (MSZNOR_0572): Nitrate transporter [K02575]

Compounds on the reference map, across all species:
Oxygen; CO2; Ammonia; L-Glutamate; Formate; L-Glutamine; Nitrite; Carbamoyl phosphate; Hydroxylamine; Nitrate; HCO3-; Formamide; Nitric oxide; Nitrogen; Nitrile; Nitrous oxide; Cyanate; Carbamate; Hydrazine; Nitroalkane

Modules complete in this genome:
  Assimilatory nitrate reduction, nitrate => ammonia (M00531)
  Nitrogen fixation, nitrogen => ammonia (M00175)

Related pathways:
  Arginine biosynthesis; Alanine, aspartate and glutamate metabolism; Cyanoamino acid metabolism; Glyoxylate and dicarboxylate metabolism; Methane metabolism; Other carbon fixation pathways
